(R)-pantothenate biosynthesis in Eubacterium oxidoreducens

Class: Cofactor biosynthesis. Proteins placed by automatic annotation (unreviewed entries).

Sub-pathway: (R)-pantoate from 3-methyl-2-oxobutanoate
Step 1 of 2: 3-methyl-2-oxobutanoate hydroxymethyltransferase (EC 2.1.2.11). Genes: panB (SAMN02910417_01444, A0A1G6BFF4)
  (6R)-5,10-methylene-5,6,7,8-tetrahydrofolate + 3-methyl-2-oxobutanoate + H2O = 2-dehydropantoate + (6S)-5,6,7,8-tetrahydrofolate [RHEA:11824]

Sub-pathway: beta-alanine from L-aspartate
Step 1 of 1: aspartate 1-decarboxylase (EC 4.1.1.11). Genes: panD (SAMN02910417_01442, A0A1G6BFE8)
  L-aspartate + H(+) = beta-alanine + CO2 [RHEA:19497]

Sub-pathway: (R)-pantothenate from (R)-pantoate and beta-alanine
Step 1 of 1: pantoate--beta-alanine ligase (AMP-forming) (EC 6.3.2.1). Genes: panC (SAMN02910417_01443, A0A1G6BFJ2)
  (R)-pantoate + beta-alanine + ATP = (R)-pantothenate + AMP + diphosphate + H(+) [RHEA:10912]
